A KEGG organism pathway
Organism: Rhodopirellula sp. P2 (Prokaryotes > Bacteria > Planctomycetota > Rhodopirellula)
Projected from a reference pathway through KEGG orthologs, so not all of it need apply to this organism.
Only part of this genome's gene assignments is listed here.

Reaction sequence 1:
1. Pimeloyl-[acyl-carrier protein] => 8-Amino-7-oxononanoate. Pimeloyl-[acyl-carrier protein] + L-Alanine <=> 8-Amino-7-oxononanoate + Acyl-carrier protein + CO2 (R10124, EC 2.3.1.47). Catalysed by 8-amino-7-oxononanoate synthase: PSR62_17625.
2. New starting compound: Pimeloyl-CoA => 8-Amino-7-oxononanoate. Pimeloyl-CoA + L-Alanine <=> 8-Amino-7-oxononanoate + CoA + CO2 (R03210, EC 2.3.1.47). Catalysed by 8-amino-7-oxononanoate synthase: PSR62_17625.
3. 8-Amino-7-oxononanoate => 7,8-Diaminononanoate. S-Adenosyl-L-methionine + 8-Amino-7-oxononanoate <=> S-Adenosyl-4-methylthio-2-oxobutanoate + 7,8-Diaminononanoate (R03231, EC 2.6.1.62). Catalysed by adenosylmethionine---8-amino-7-oxononanoate aminotransferase: PSR62_15590.
4. 7,8-Diaminononanoate => Dethiobiotin. ATP + 7,8-Diaminononanoate + CO2 <=> ADP + Orthophosphate + Dethiobiotin (R03182, EC 6.3.3.3). Catalysed by dethiobiotin synthetase: bioD (PSR62_12505).
5. Dethiobiotin => Biotin. Dethiobiotin + Sulfur donor + 2 S-Adenosyl-L-methionine + 2 e- + 2 H+ <=> Biotin + 2 L-Methionine + 2 5'-Deoxyadenosine (R01078, EC 2.8.1.6). Catalysed by biotin synthase: bioB (PSR62_03130).

Reaction sequence 2 (genes listed for only part of it):
1. Malonyl-[acyl-carrier protein] => Malonyl-[acp] methyl ester. Reaction R09543.
2. Malonyl-[acp] methyl ester => 3-Ketoglutaryl-[acp] methyl ester. Malonyl-[acp] methyl ester + Malonyl-[acyl-carrier protein] <=> 3-Ketoglutaryl-[acp] methyl ester + CO2 + Acyl-carrier protein (R10115, EC 2.3.1.179). Catalysed by 3-oxoacyl-[acyl-carrier-protein] synthase II: PSR62_09260, PSR62_15145, PSR62_16455, PSR62_20180, fabF (PSR62_21190).
3. 3-Ketoglutaryl-[acp] methyl ester => 3-Hydroxyglutaryl-[acp] methyl ester. 3-Ketoglutaryl-[acp] methyl ester + NADPH + H+ <=> 3-Hydroxyglutaryl-[acp] methyl ester + NADP+ (R10116, EC 1.1.1.100). Catalysed by 3-oxoacyl-[acyl-carrier protein] reductase: PSR62_07565, PSR62_11320, PSR62_14740, fabG (PSR62_21200).
4. 3-Hydroxyglutaryl-[acp] methyl ester => Enoylglutaryl-[acp] methyl ester. 3-Hydroxyglutaryl-[acp] methyl ester <=> Enoylglutaryl-[acp] methyl ester + H2O (R10117, EC 4.2.1.59). Catalysed by 3-hydroxyacyl-[acyl-carrier-protein] dehydratase: PSR62_02695, PSR62_07430, PSR62_09265, PSR62_09275.
5. Enoylglutaryl-[acp] methyl ester => Glutaryl-[acp] methyl ester. Enoylglutaryl-[acp] methyl ester + NADPH + H+ <=> Glutaryl-[acp] methyl ester + NADP+ (R10118, EC 1.3.1.10). Catalysed by enoyl-[acyl-carrier protein] reductase I: PSR62_01965, PSR62_07425.
6. Glutaryl-[acp] methyl ester => 3-Ketopimeloyl-[acp] methyl ester. Glutaryl-[acp] methyl ester + Malonyl-[acyl-carrier protein] <=> 3-Ketopimeloyl-[acp] methyl ester + CO2 + Acyl-carrier protein (R10119, EC 2.3.1.179). Catalysed by 3-oxoacyl-[acyl-carrier-protein] synthase II: PSR62_09260, PSR62_15145, PSR62_16455, PSR62_20180, fabF.
7. 3-Ketopimeloyl-[acp] methyl ester => 3-Hydroxypimeloyl-[acp] methyl ester. 3-Ketopimeloyl-[acp] methyl ester + NADPH + H+ <=> 3-Hydroxypimeloyl-[acp] methyl ester + NADP+ (R10120, EC 1.1.1.100). Catalysed by 3-oxoacyl-[acyl-carrier protein] reductase: PSR62_07565, PSR62_11320, PSR62_14740, fabG.
8. 3-Hydroxypimeloyl-[acp] methyl ester => Enoylpimeloyl-[acp] methyl ester. 3-Hydroxypimeloyl-[acp] methyl ester <=> Enoylpimeloyl-[acp] methyl ester + H2O (R10121, EC 4.2.1.59). Catalysed by 3-hydroxyacyl-[acyl-carrier-protein] dehydratase: PSR62_02695, PSR62_07430, PSR62_09265, PSR62_09275.
9. Enoylpimeloyl-[acp] methyl ester => Pimeloyl-[acyl-carrier protein] methyl ester. Enoylpimeloyl-[acp] methyl ester + NADPH + H+ <=> Pimeloyl-[acyl-carrier protein] methyl ester + NADP+ (R10122, EC 1.3.1.10). Catalysed by enoyl-[acyl-carrier protein] reductase I: PSR62_01965, PSR62_07425.
10. Pimeloyl-[acyl-carrier protein] methyl ester => Pimeloyl-[acyl-carrier protein]. Reaction R09725.

Further reactions:
- 8-Amino-7-(carboxyamino)nonanoate => Dethiobiotin. 8-Amino-7-(carboxyamino)nonanoate + ATP <=> Dethiobiotin + ADP + Orthophosphate (R12934, EC 6.3.3.3). Catalysed by dethiobiotin synthetase: bioD.
- Biotin => Biotinyl-5'-AMP. ATP + Biotin <=> Diphosphate + Biotinyl-5'-AMP (R01074, EC 6.3.4.15). Catalysed by BirA family transcriptional regulator, biotin operon repressor / biotin---[acetyl-CoA-carboxylase] ligase: PSR62_11955.
- Biotinyl-5'-AMP => Holo-[carboxylase]. Biotinyl-5'-AMP + Apo-[carboxylase] <=> AMP + Holo-[carboxylase] (R05145, EC 6.3.4.15). Catalysed by BirA family transcriptional regulator, biotin operon repressor / biotin---[acetyl-CoA-carboxylase] ligase: PSR62_11955.

The pathway described above: Biotin metabolism - Rhodopirellula sp. P2
KEGG pathway rhoi00780
Class: Metabolism > Metabolism of cofactors and vitamins

Modules complete in this genome:
- Biotin biosynthesis, pimeloyl-ACP/CoA => biotin (M00123)
